A KEGG organism pathway
Organism: Myroides profundi (Prokaryotes > Bacteria > Bacteroidota > Myroides)
Genes are placed on KEGG's reference pathway by orthology. The organism may not use every step.

Reactions:
- 2-Hydroxy-6-ketononatrienedioate => 2-Hydroxy-2,4-pentadienoate. 2-Hydroxy-6-ketononatrienedioate + H2O <=> 2-Hydroxy-2,4-pentadienoate + Fumarate (R06789, EC 3.7.1.14). Catalysed by 2-hydroxy-6-oxonona-2,4-dienedioate hydrolase: MPR_3327.
- Phenylacetyl-CoA => 2-(1,2-Epoxy-1,2-dihydrophenyl)acetyl-CoA. Phenylacetyl-CoA + Oxygen + NADPH + H+ <=> 2-(1,2-Epoxy-1,2-dihydrophenyl)acetyl-CoA + H2O + NADP+ (R09838, EC 1.14.13.149). Catalysed by ring-1,2-phenylacetyl-CoA epoxidase subunit PaaE: MPR_3619.
- (3S)-3-Hydroxyadipyl-CoA => 3-Oxoadipyl-CoA. (3S)-3-Hydroxyadipyl-CoA + NAD+ <=> 3-Oxoadipyl-CoA + NADH + H+ (R06941, EC 1.1.1.157). Catalysed by 3-hydroxybutyryl-CoA dehydrogenase: MPR_2029.
- 2-Hydroxy-6-oxonona-2,4-diene-1,9-dioate => Succinate + 2-Hydroxy-2,4-pentadienoate. 2-Hydroxy-2,4-pentadienoate + Succinate <=> 2-Hydroxy-6-oxonona-2,4-diene-1,9-dioate + H2O (R02603, EC 3.7.1.14). Catalysed by 2-hydroxy-6-oxonona-2,4-dienedioate hydrolase: MPR_3327.
- Phenylpyruvate <=> L-Phenylalanine. L-Phenylalanine + 2-Oxoglutarate <=> Phenylpyruvate + L-Glutamate (R00694, EC 2.6.1.1, 2.6.1.9). Catalysed by aspartate aminotransferase: MPR_0429, MPR_2555; histidinol-phosphate aminotransferase: MPR_3495, MPR_2569.
- Phenylpyruvate => 2-Hydroxyphenylacetate. Phenylpyruvate + Oxygen <=> 2-Hydroxyphenylacetate + CO2 (R01372, EC 1.13.11.27). Catalysed by 4-hydroxyphenylpyruvate dioxygenase: MPR_0174.
- L-Phenylalanine => L-Tyrosine. Tetrahydrobiopterin + L-Phenylalanine + Oxygen <=> Dihydrobiopterin + L-Tyrosine + H2O (R01795, EC 1.14.16.1). Catalysed by phenylalanine-4-hydroxylase: MPR_3254.

Compounds on the reference map, across all species:
Pyruvate; Acetyl-CoA; Succinate; L-Phenylalanine; L-Tyrosine; Acetaldehyde; Succinyl-CoA; Fumarate; Phenylpyruvate; trans-Cinnamate; Benzoyl-CoA; Phenylacetyl-CoA; 2-Hydroxy-2,4-pentadienoate; Phenylacetaldehyde; 4-Hydroxyphenylacetate; 3-(2-Hydroxyphenyl)propanoate; trans-2-Hydroxycinnamate; alpha-Oxo-benzeneacetic acid; 3-Oxoadipyl-CoA; D-Phenylalanine; 2-Phenylacetamide; 2-Hydroxy-3-phenylpropenoate; N-Acetyl-L-phenylalanine; 4-Hydroxy-2-oxopentanoate; 3-(2,3-Dihydroxyphenyl)propanoate; Phenylacetylglutamine; 2-Hydroxy-6-oxonona-2,4-diene-1,9-dioate; Phenethylamine; 3-Hydroxyphenylacetate; Phenylacetylglycine; Phenyllactate; Phenylpropanoate; 2-Hydroxyphenylacetate; Phenylethyl alcohol; 2,6-Dihydroxyphenylacetate; Phenylacetic acid; 3-(3-Hydroxyphenyl)propanoic acid; cis-3-(Carboxy-ethyl)-3,5-cyclo-hexadiene-1,2-diol; trans-3-Hydroxycinnamate; cis-3-(3-Carboxyethenyl)-3,5-cyclohexadiene-1,2-diol; trans-2,3-Dihydroxycinnamate; 2-Hydroxy-6-ketononatrienedioate; 5-Carboxy-2-pentenoyl-CoA; (3S)-3-Hydroxyadipyl-CoA; Phenylglyoxylyl-CoA; 3-Oxo-5,6-dehydrosuberyl-CoA; 3-Oxo-5,6-dehydrosuberyl-CoA semialdehyde; 2-Oxepin-2(3H)-ylideneacetyl-CoA; 2-(1,2-Epoxy-1,2-dihydrophenyl)acetyl-CoA

The pathway described above: Phenylalanine metabolism - Myroides profundi
KEGG pathway mpw00360
Class: Metabolism > Amino acid metabolism

Related pathways:
- Glycolysis / Gluconeogenesis; Citrate cycle (TCA cycle); Tyrosine metabolism; Benzoate degradation; Phenylalanine, tyrosine and tryptophan biosynthesis; Styrene degradation
